UDP-alpha-D-xylose biosynthesis in Chitinophaga ginsengisegetis

Class: Nucleotide-sugar biosynthesis. Proteins placed by automatic annotation (unreviewed entries).

Other members. Genes: SAMN05660461_3607 (A0A1T5P2Q8)
